Lipoprotein biosynthesis (diacylglyceryl transfer) in Pseudomonas endophytica

Class: Protein modification. Proteins placed by automatic annotation (unreviewed entries).

Member: phosphatidylglycerol--prolipoprotein diacylglyceryl transferase (EC 2.5.1.145). Genes: lgt (AQS70_19600, A0A0Q0YZB3)
  L-cysteinyl-[prolipoprotein] + a 1,2-diacyl-sn-glycero-3-phospho-(1'-sn-glycerol) = an S-1,2-diacyl-sn-glyceryl-L-cysteinyl-[prolipoprotein] + sn-glycerol 1-phosphate + H(+) [RHEA:56712]
